# Cytoskeleton organisation > microtubular network > microtubule dynamics > cortical microtubule organisation > regulatory protein (IPGA)

Organism: Brachypodium distachyon
Source: MapMan bin assignment (PLAZA 5.0)

Genes assigned to this bin (1):
- LOC100834196 (protein CHUP1, chloroplastic)

Identifier: 20.1.5.4.3
Parent bin: Cytoskeleton organisation > microtubular network > microtubule dynamics > cortical microtubule organisation
